Phosphatidylglycerol biosynthesis in Microvirgula aerodenitrificans

Class: Phospholipid metabolism. Proteins placed by automatic annotation (unreviewed entries).

Sub-pathway: phosphatidylglycerol from CDP-diacylglycerol
Step 2 of 2: phosphatidylglycerophosphatase (EC 3.1.3.27). Genes: DAI18_01030 (A0A2U3TH94)
  a 1,2-diacyl-sn-glycero-3-phospho-(1'-sn-glycero-3'-phosphate) + H2O = a 1,2-diacyl-sn-glycero-3-phospho-(1'-sn-glycerol) + phosphate [RHEA:33751]
